L-serine biosynthesis in Paenibacillus catalpae

Class: Amino-acid biosynthesis. Proteins placed by automatic annotation (unreviewed entries).

Sub-pathway: L-serine from 3-phospho-D-glycerate
Step 1 of 3: phosphoglycerate dehydrogenase (EC 1.1.1.95); 2-oxoglutarate reductase (EC 1.1.1.399). Genes: SAMN05216378_4840 (A0A1I2FFA4)
  (2R)-3-phosphoglycerate + NAD(+) = 3-phosphooxypyruvate + NADH + H(+) [RHEA:12641]
  (R)-2-hydroxyglutarate + NAD(+) = 2-oxoglutarate + NADH + H(+) [RHEA:49612]
Step 2 of 3: phosphoserine transaminase (EC 2.6.1.52). Genes: serC (SAMN05216378_2590, A0A1I1YCQ1)
  O-phospho-L-serine + 2-oxoglutarate = 3-phosphooxypyruvate + L-glutamate [RHEA:14329]
  4-(phosphooxy)-L-threonine + 2-oxoglutarate = (R)-3-hydroxy-2-oxo-4-phosphooxybutanoate + L-glutamate [RHEA:16573]
